MapMan bin: Cell cycle organisation > DNA replication > endoreduplication > somatic DNA topoisomerase VI complex
Species: Sorghum bicolor
Database: MapMan bin assignment (PLAZA 5.0)
Identifier: 13.2.6.1
Parent bin: Cell cycle organisation > DNA replication > endoreduplication
Child terms with annotated genes: Cell cycle organisation > DNA replication > endoreduplication > somatic DNA topoisomerase VI complex > subunit TOP6A (1); Cell cycle organisation > DNA replication > endoreduplication > somatic DNA topoisomerase VI complex > subunit TOP6B (1)

Cell cycle organisation > DNA replication > endoreduplication > somatic DNA topoisomerase VI complex > subunit TOP6A (1):
LOC8084884

Cell cycle organisation > DNA replication > endoreduplication > somatic DNA topoisomerase VI complex > subunit TOP6B (1):
LOC8062034
